# Vesicle trafficking > Golgi-ER retrograde trafficking > vesicle tethering > COG tethering complex > component COG2

Organism: Ceratophyllum demersum
Source: MapMan bin assignment (PLAZA 5.0)

Genes assigned to this bin (1):
- CDE05G1945

Identifier: 22.2.3.1.2
Parent bin: Vesicle trafficking > Golgi-ER retrograde trafficking > vesicle tethering > COG tethering complex
